Organism: Aquimarina AD10, genome GCF_003443715.1 (Bacteroidota); 1 of 12 orthologous groups of one pathway present.

- TadD, Flp/Tad pilus assembly pilotin TadD, contains TPR repeats (COG5010): D1816_RS00890 (WP_118500834.1, 651 aa), D1816_RS13320 (WP_158597710.1, 870 aa), D1816_RS14095 (WP_118503637.1, 595 aa), D1816_RS15750 (WP_066312104.1, 292 aa)
Not found in this genome: CpaA (COG4960), CpaB (COG3745), CpaC (COG4964), CpaE (COG4963), CpaF (COG4962), Flp (COG3847), RcpB (COG6008), TadB (COG4965), TadC (COG2064), TadE (COG4961), TadF (COG6007)

Pathway or system: Flp/Tad pili.
